Lipids in Thiothrix lacustris DSM 21227
Subsystem of EMBL GEMs Thiothrix lacustris DSM 21227, a genome-scale metabolic model of Thiothrix lacustris DSM 21227. It holds 3 reactions and 1 gene.
The model file names no subsystems; reactions are grouped by the subsystem or pathway that their identifiers have in BiGG, VMH, KEGG or MetaCyc, so a group may be only a fragment of its pathway.

- Acetyl-CoA + Decanoyl CoA <-> 3-Oxododecanoyl-CoA + CoA in the cytosol. Acetyl CoA C acyltransferase  decanoyl CoA (EC 2.3.1.16), encoded by WP_028489633.1.
- O2 + 2 2-Methylbutanoyl-CoA -> 2 H2O + 2 Trans-2-Methylbut-2-enoyl-CoA in the cytosol. Acyl CoA dehydrogenase  2 methylbutnoyl CoA (EC 1.3.99.2), no gene assigned.
- NAD+ + Decanoyl CoA <-> Trans-Dec-2-enoyl-CoA + H+ + NADH in the cytosol. Acyl CoA dehydrogenase  decanoyl CoA (EC 1.1.1, 1.3.99.3), no gene assigned.